# Pyrimidine metabolism - Hydrocurvibacter sulfurireducens
KEGG pathway hsj00240
Organism: Hydrocurvibacter sulfurireducens (Prokaryotes > Bacteria > Campylobacterota > Hydrocurvibacte)
Projected from a reference pathway through KEGG orthologs, so not all of it need apply to this organism.
Only part of this genome's gene assignments is listed here.
Class: Metabolism > Nucleotide metabolism

## Pyrimidine ribonucleotide biosynthesis, UMP => UDP/UTP,CDP/CTP (module M00052, partly present)
(1) UMP <=> UDP. ATP + UMP <=> ADP + UDP (R00158, EC 2.7.4.22). Catalysed by uridylate kinase: pyrH (WCY03_08335).
(2) UDP <=> UTP. ATP + UDP <=> ADP + UTP (R00156, EC 2.7.4.6). Catalysed by nucleoside-diphosphate kinase: ndk (WCY03_09190).
(3) UTP => CTP. Reaction R00571 or R00573.
(4) CTP <=> CDP. ATP + CDP <=> ADP + CTP (R00570, EC 2.7.4.6). Catalysed by nucleoside-diphosphate kinase: ndk.

## Further reactions
L-Glutamine => Carbamoyl phosphate. 2 ATP + L-Glutamine + HCO3- + H2O <=> 2 ADP + Orthophosphate + L-Glutamate + Carbamoyl phosphate (R00575, EC 6.3.5.5). Catalysed by carbamoyl-phosphate synthase large subunit: carB (WCY03_08480); carbamoyl-phosphate synthase small subunit: carA (WCY03_10475).
Orotate + 5-Phospho-alpha-D-ribose 1-diphosphate <=> Orotidine 5'-phosphate. Orotidine 5'-phosphate + Diphosphate <=> Orotate + 5-Phospho-alpha-D-ribose 1-diphosphate (R01870, EC 2.4.2.10). Catalysed by orotate phosphoribosyltransferase: pyrE (WCY03_11360).
Orotidine 5'-phosphate => UMP. Orotidine 5'-phosphate <=> UMP + CO2 (R00965, EC 4.1.1.23). Catalysed by orotidine-5'-phosphate decarboxylase: pyrF (WCY03_08380).
dUDP <=> dUTP. ATP + dUDP <=> ADP + dUTP (R02331, EC 2.7.4.6). Catalysed by nucleoside-diphosphate kinase: ndk.
dTMP => dTDP. ATP + dTMP <=> ADP + dTDP (R02094, EC 2.7.4.9). Catalysed by dTMP kinase: tmk (WCY03_06320).
dTDP <=> dTTP. ATP + dTDP <=> ADP + dTTP (R02093, EC 2.7.4.6). Catalysed by nucleoside-diphosphate kinase: ndk.
Uracil => UMP. UMP + Diphosphate <=> Uracil + 5-Phospho-alpha-D-ribose 1-diphosphate (R00966, EC 2.4.2.9). Catalysed by uracil phosphoribosyltransferase: upp (WCY03_06660).
UMP => Uridine. UMP + H2O <=> Uridine + Orthophosphate (R00963, EC 3.1.3.5). Catalysed by 5'/3'-nucleotidase: surE (WCY03_03030).
dUMP => dUDP. ATP + dUMP <=> ADP + dUDP (R02098, EC 2.7.4.9). Catalysed by dTMP kinase: tmk.
dUMP => Deoxyuridine. dUMP + H2O <=> Deoxyuridine + Orthophosphate (R02102, EC 3.1.3.5). Catalysed by 5'/3'-nucleotidase: surE.
dTMP => Thymidine. dTMP + H2O <=> Thymidine + Orthophosphate (R01569, EC 3.1.3.5). Catalysed by 5'/3'-nucleotidase: surE.
dTTP => dTMP. dTTP + H2O <=> dTMP + Diphosphate (R11323, EC 3.6.1.-). Catalysed by nucleoside triphosphate pyrophosphatase: maf (WCY03_00435).
UTP => UMP. UTP + H2O <=> UMP + Diphosphate (R00662, EC 3.6.1.-). Catalysed by nucleoside triphosphate pyrophosphatase: maf.
CTP => CMP. CTP + H2O <=> CMP + Diphosphate (R00515, EC 3.6.1.-). Catalysed by nucleoside triphosphate pyrophosphatase: maf.
CMP => Cytidine. CMP + H2O <=> Cytidine + Orthophosphate (R00511, EC 3.1.3.5). Catalysed by 5'/3'-nucleotidase: surE.
dCDP <=> dCTP. ATP + dCDP <=> ADP + dCTP (R02326, EC 2.7.4.6). Catalysed by nucleoside-diphosphate kinase: ndk.
dCMP => Deoxycytidine. dCMP + H2O <=> Deoxycytidine + Orthophosphate (R01664, EC 3.1.3.5). Catalysed by 5'/3'-nucleotidase: surE.
2'-Deoxy-5-hydroxymethylcytidine-5'-diphosphate => 2'-Deoxy-5-hydroxymethylcytidine-5'-triphosphate. 2'-Deoxy-5-hydroxymethylcytidine-5'-diphosphate + ATP <=> 2'-Deoxy-5-hydroxymethylcytidine-5'-triphosphate + ADP (R00139, EC 2.7.4.6). Catalysed by nucleoside-diphosphate kinase: ndk.
3'-UMP => Uridine. 3'-UMP + H2O <=> Uridine + Orthophosphate (R01877, EC 3.1.3.6). Catalysed by 5'/3'-nucleotidase: surE.
3'-CMP => Cytidine. 3'-CMP + H2O <=> Cytidine + Orthophosphate (R02370, EC 3.1.3.6). Catalysed by 5'/3'-nucleotidase: surE.
